Organism: Gordonia namibiensis NBRC 108229. Proteins placed by automatic annotation (unreviewed entries).

Sub-pathway: AMP from ADP
Step 1 of 1: adenylate kinase (EC 2.7.4.3). Genes: adk (GONAM_19_01330, K6X8Y7)
  AMP + ATP = 2 ADP [RHEA:12973]

Sub-pathway: AMP from adenine
Step 1 of 1: adenine phosphoribosyltransferase (EC 2.4.2.7). Genes: apt (GONAM_14_00020, K6VV78)
  AMP + diphosphate = 5-phospho-alpha-D-ribose 1-diphosphate + adenine [RHEA:16609]

Pathway: AMP biosynthesis via salvage pathway (purine metabolism) in Gordonia namibiensis NBRC 108229.
